A KEGG organism pathway
Organism: Proteiniborus sp. MB09-C3 (Prokaryotes > Bacteria > Clostridia > Proteiniborus)
The steps and any description are KEGG's general ones. This genome's genes are matched to them by orthology.
Only part of this genome's gene assignments is listed here.

[Reactions]
L-Seryl-tRNA(Sec) + Selenophosphoric acid => L-Selenocysteinyl-tRNA(Sec). L-Seryl-tRNA(Sec) + Selenophosphoric acid <=> L-Selenocysteinyl-tRNA(Sec) + Orthophosphate (R08219, EC 2.9.1.1). Catalysed by L-seryl-tRNA(Ser) seleniumtransferase: selA (QO263_10705).
L-Selenocystathionine => Selenohomocysteine. L-Selenocystathionine + H2O <=> Selenohomocysteine + Ammonia + Pyruvate (R04941, EC 4.4.1.13). Catalysed by cysteine-S-conjugate beta-lyase: QO263_08645.
L-Selenomethionine => Selenomethionyl-tRNA(Met). ATP + L-Selenomethionine + tRNA(Met) <=> AMP + Diphosphate + Selenomethionyl-tRNA(Met) (R04773, EC 6.1.1.10). Catalysed by methionyl-tRNA synthetase: metG (QO263_00885), QO263_02830.
Selenite => Hydrogen selenide. Hydrogen selenide + 3 NADP+ + 3 H2O <=> Selenite + 3 NADPH + 5 H+ (R03596, EC 1.8.1.9). Catalysed by thioredoxin reductase (NADPH): trxB (QO263_09340).
Methylselenic acid => Methaneselenol. 2 NADPH + 2 H+ + Methylselenic acid <=> 2 NADP+ + 2 H2O + Methaneselenol (R09372, EC 1.8.1.9). Catalysed by thioredoxin reductase (NADPH): trxB.

Name of this pathway: Selenocompound metabolism - Proteiniborus sp. MB09-C3
KEGG pathway prom00450
Class: Metabolism > Metabolism of other amino acids
